Nucleotide excision repair - Candidatus Vesicomyidisocius calyptogenae
KEGG pathway vok03420
Organism: Candidatus Vesicomyidisocius calyptogenae (Prokaryotes > Bacteria > other Gammaproteobacteria > Vesicomyidisocius)
Projected from a reference pathway through KEGG orthologs, so not all of it need apply to this organism.
Class: Genetic Information Processing > Replication and repair

Nucleotide excision repair (NER) is a mechanism to recognize and repair bulky DNA damage caused by compounds, environmental carcinogens, and exposure to UV-light. In humans hereditary defects in the NER pathway are linked to at least three diseases: xeroderma pigmentosum (XP), Cockayne syndrome (CS), and trichothiodystrophy (TTD). The repair of damaged DNA involves at least 30 polypeptides within two different sub-pathways of NER known as transcription-coupled repair (TCR-NER) and global genome repair (GGR-NER). TCR refers to the expedited repair of lesions located in the actively transcribed strand of genes by RNA polymerase II (RNAP II). In GGR-NER the first step of damage recognition involves XPC-hHR23B complex together with XPE complex (in prokaryotes, uvrAB complex). The following steps of GGR-NER and TCR-NER are similar.

Genes:
* mfd (COSY_0922): transcription-repair coupling factor [K03723; EC 5.6.2.4]
* uvrA (COSY_0248): excinuclease ABC subunit A [K03701]
* uvrD (COSY_0301): DNA helicase II / ATP-dependent DNA helicase PcrA [K03657; EC 5.6.2.4]
* polA (COSY_0084): DNA polymerase I [K02335; EC 2.7.7.7]
* lig (COSY_0266): DNA ligase (NAD+) [K01972; EC 6.5.1.2]
